Glycerol degradation via glycerol kinase pathway in Desulfomicrobium apsheronum

Class: Polyol metabolism. Proteins placed by automatic annotation (unreviewed entries).

Sub-pathway: sn-glycerol 3-phosphate from glycerol
Step 1 of 1: glycerol kinase (EC 2.7.1.30). Genes: glpK (SAMN04488082_11969, A0A1I3YBL1)
  glycerol + ATP = sn-glycerol 3-phosphate + ADP + H(+) [RHEA:21644]
